phaeogem Chrysoparadoxa australica: poly(glycerol phosphate) wall teichoic acid biosynthesis
Organism: Chrysoparadoxa australica
3 reactions and 8 genes.

1. CTP:sn-glycerol-3-phosphate cytidylyltransferase (2.7.7.39-RXN)
   sn-glycerol 3-phosphate + CTP + H+ → CDP-glycerol + diphosphate  (cytosol)
   Genes: C_australica_Contig_3205_2_1 and C_australica_Contig_8830_1_1 and C_australica_Contig_7708_1_1

2. UDP-N-acetylglucosamine:undecaprenylphosphate N-acetylglucosamine -1-phosphate transferase (GLCNACPTRANS-RXN)
   UDP-N-acetyl-α-D-glucosamine + di-trans,octa-cis-undecaprenyl phosphate → α-D-GlcNAc-PP-Und + UMP  (cytosol)
   Genes: (C_australica_Contig_15319_1_1) or (C_australica_Contig_1875_2_1)

3. UDP-N-acetylglucosamine 2-epimerase (UDPGLCNACEPIM-RXN)
   UDP-N-acetyl-α-D-glucosamine ⇌ UDP-N-acetyl-α-D-mannosamine  (cytosol)
   Genes: (C_australica_Contig_2041_3_1) or (C_australica_Contig_4008_1_1) or (C_australica_Contig_2041_3_1 and C_australica_Contig_4008_1_1) or (C_australica_Contig_14564_1_1)

Genes: C_australica_Contig_3205_2_1, C_australica_Contig_8830_1_1, C_australica_Contig_7708_1_1, C_australica_Contig_15319_1_1, C_australica_Contig_1875_2_1, C_australica_Contig_2041_3_1, C_australica_Contig_4008_1_1, C_australica_Contig_14564_1_1